A KEGG organism pathway
Organism: Ruania suaedae (Prokaryotes > Bacteria > Actinomycetota > Ruania)
Projected from a reference pathway through KEGG orthologs, so not all of it need apply to this organism.

Reaction sequence 1:
Step 1: alpha-D-Glucose => alpha-D-Glucose 6-phosphate. ATP + alpha-D-Glucose <=> ADP + alpha-D-Glucose 6-phosphate (R01786, EC 2.7.1.2). Catalysed by glucokinase: LQF12_03080, LQF12_07100. Alternatively: Polyphosphate + alpha-D-Glucose <=> Polyphosphate + alpha-D-Glucose 6-phosphate (R02189, EC 2.7.1.63). Catalysed by polyphosphate glucokinase: LQF12_12865, LQF12_09050.
Step 2: alpha-D-Glucose 6-phosphate <=> D-Fructose 6-phosphate (R13199, EC 5.3.1.9). Catalysed by glucose-6-phosphate isomerase: pgi (LQF12_15095).
Step 3: D-Fructose 6-phosphate => D-Fructose 1,6-bisphosphate. ATP + D-Fructose 6-phosphate <=> ADP + D-Fructose 1,6-bisphosphate (R00756, EC 2.7.1.11). Catalysed by ATP-dependent phosphofructokinase / diphosphate-dependent phosphofructokinase: LQF12_09280.
Step 4: D-Fructose 1,6-bisphosphate <=> Glycerone phosphate + D-Glyceraldehyde 3-phosphate (R01068, EC 4.1.2.13). Catalysed by fructose-bisphosphate aldolase, class II: LQF12_09830, LQF12_10290, fbaA (LQF12_14520), LQF12_07110.
Step 5: Glycerone phosphate <=> D-Glyceraldehyde 3-phosphate. D-Glyceraldehyde 3-phosphate <=> Glycerone phosphate (R01015, EC 5.3.1.1). Catalysed by triosephosphate isomerase (TIM): tpiA (LQF12_07675).
Step 6: D-Glyceraldehyde 3-phosphate <=> 3-Phospho-D-glyceroyl phosphate. D-Glyceraldehyde 3-phosphate + Orthophosphate + NAD+ <=> 3-Phospho-D-glyceroyl phosphate + NADH + H+ (R01061, EC 1.2.1.12). Catalysed by glyceraldehyde 3-phosphate dehydrogenase (phosphorylating): gap (LQF12_07665).
Step 7: 3-Phospho-D-glyceroyl phosphate <=> 3-Phospho-D-glycerate. ATP + 3-Phospho-D-glycerate <=> ADP + 3-Phospho-D-glyceroyl phosphate (R01512, EC 2.7.2.3). Catalysed by phosphoglycerate kinase: LQF12_07670.
Step 8: 3-Phospho-D-glycerate <=> 2-Phospho-D-glycerate. 2-Phospho-D-glycerate <=> 3-Phospho-D-glycerate (R01518, EC 5.4.2.11). Catalysed by 2,3-bisphosphoglycerate-dependent phosphoglycerate mutase: LQF12_02575.
Step 9: 2-Phospho-D-glycerate <=> Phosphoenolpyruvate. 2-Phospho-D-glycerate <=> Phosphoenolpyruvate + H2O (R00658, EC 4.2.1.11). Catalysed by enolase 1/2/3: eno (LQF12_04235).
Step 10: Phosphoenolpyruvate => Pyruvate. ATP + Pyruvate <=> ADP + Phosphoenolpyruvate (R00200, EC 2.7.1.40). Catalysed by pyruvate kinase: pyk (LQF12_07495).

Reaction sequence 2:
Step 1: Pyruvate + Thiamin diphosphate => 2-(alpha-Hydroxyethyl)thiamine diphosphate. Pyruvate + Thiamin diphosphate <=> 2-(alpha-Hydroxyethyl)thiamine diphosphate + CO2 (R00014, EC 1.2.4.1). Catalysed by pyruvate dehydrogenase E1 component: aceE (LQF12_09200).
Step 2: 2-(alpha-Hydroxyethyl)thiamine diphosphate + Enzyme N6-(lipoyl)lysine <=> [Dihydrolipoyllysine-residue acetyltransferase] S-acetyldihydrolipoyllysine + Thiamin diphosphate (R03270, EC 1.2.4.1). Catalysed by pyruvate dehydrogenase E1 component: aceE.
Step 3: [Dihydrolipoyllysine-residue acetyltransferase] S-acetyldihydrolipoyllysine <=> Acetyl-CoA + Enzyme N6-(dihydrolipoyl)lysine. Acetyl-CoA + Enzyme N6-(dihydrolipoyl)lysine <=> CoA + [Dihydrolipoyllysine-residue acetyltransferase] S-acetyldihydrolipoyllysine (R02569, EC 2.3.1.12). Catalysed by pyruvate dehydrogenase E2 component (dihydrolipoyllysine-residue acetyltransferase): sucB (LQF12_08960).
Alternative to steps 1-3: Pyruvate => Acetyl-CoA. Pyruvate + CoA + NAD+ <=> Acetyl-CoA + CO2 + NADH + H+ (R00209, EC 1.2.1.104). Catalysed by pyruvate dehydrogenase E1 component: aceE; dihydrolipoyl dehydrogenase: lpdA (LQF12_15855), lpdA (LQF12_08955); pyruvate dehydrogenase E2 component (dihydrolipoyllysine-residue acetyltransferase): sucB.
Step 4: Enzyme N6-(dihydrolipoyl)lysine <=> Enzyme N6-(lipoyl)lysine. Enzyme N6-(dihydrolipoyl)lysine + NAD+ <=> Enzyme N6-(lipoyl)lysine + NADH + H+ (R07618, EC 1.8.1.4). Catalysed by dihydrolipoyl dehydrogenase: lpdA.

Further reactions:
alpha-D-Glucose <=> beta-D-Glucose (R01602, EC 5.1.3.3). Catalysed by aldose 1-epimerase: LQF12_11590, LQF12_14315.
beta-D-Glucose => beta-D-Glucose 6-phosphate. ATP + beta-D-Glucose <=> ADP + beta-D-Glucose 6-phosphate (R01600, EC 2.7.1.2). Catalysed by glucokinase: LQF12_03080, LQF12_07100.
beta-D-Glucose => beta-D-Glucose 6-phosphate. Polyphosphate + beta-D-Glucose <=> Polyphosphate + beta-D-Glucose 6-phosphate (R02187, EC 2.7.1.63). Catalysed by polyphosphate glucokinase: LQF12_12865, LQF12_09050.
alpha-D-Glucose 6-phosphate <=> beta-D-Glucose 6-phosphate (R02739, EC 5.3.1.9). Catalysed by glucose-6-phosphate isomerase: pgi.
alpha-D-Glucose 6-phosphate <=> beta-D-Fructose 6-phosphate (R02740, EC 5.3.1.9). Catalysed by glucose-6-phosphate isomerase: pgi.
D-Fructose 6-phosphate <=> D-Fructose 1,6-bisphosphate. Diphosphate + D-Fructose 6-phosphate <=> Orthophosphate + D-Fructose 1,6-bisphosphate (R00764, EC 2.7.1.90). Catalysed by diphosphate-dependent phosphofructokinase: LQF12_08835; ATP-dependent phosphofructokinase / diphosphate-dependent phosphofructokinase: LQF12_09280.
Acetate => Acetyl-CoA. ATP + Acetate + CoA <=> AMP + Diphosphate + Acetyl-CoA (R00235, EC 6.2.1.1). Catalysed by acetyl-CoA synthetase: acs (LQF12_01960).
Acetaldehyde <=> Acetate. Acetaldehyde + NAD+ + H2O <=> Acetate + NADH + H+ (R00710, EC 1.2.1.3). Catalysed by aldehyde dehydrogenase (NAD+): LQF12_04710.
(S)-Lactate <=> Pyruvate. (S)-Lactate + NAD+ <=> Pyruvate + NADH + H+ (R00703, EC 1.1.1.27). Catalysed by L-lactate dehydrogenase: LQF12_06405.
Ethanol <=> Acetaldehyde. Ethanol + NAD+ <=> Acetaldehyde + NADH + H+ (R00754, EC 1.1.1.1). Catalysed by alcohol dehydrogenase, propanol-preferring: LQF12_00115.
D-Glucose 1-phosphate <=> alpha-D-Glucose 6-phosphate (R00959, EC 5.4.2.2). Catalysed by phosphoglucomutase: pgm (LQF12_01635).
D-Glucose => alpha-D-Glucose 6-phosphate. Protein N(pi)-phospho-L-histidine + D-Glucose <=> Protein histidine + alpha-D-Glucose 6-phosphate (R02738, EC 2.7.1.199). Catalysed by sugar PTS system EIIA component: LQF12_05610.
Salicin => Salicin 6-phosphate. Protein N(pi)-phospho-L-histidine + Salicin <=> Protein histidine + Salicin 6-phosphate (R04394, EC 2.7.1.-). Catalysed by sugar PTS system EIIA component: LQF12_05610.
Salicin 6-phosphate => beta-D-Glucose 6-phosphate. Salicin 6-phosphate + H2O <=> Salicyl alcohol + beta-D-Glucose 6-phosphate (R05134, EC 3.2.1.86). Catalysed by 6-phospho-beta-glucosidase: LQF12_05800.
Arbutin => Arbutin 6-phosphate. Protein N(pi)-phospho-L-histidine + Arbutin <=> Protein histidine + Arbutin 6-phosphate (R05132, EC 2.7.1.-). Catalysed by sugar PTS system EIIA component: LQF12_05610.
Arbutin 6-phosphate => beta-D-Glucose 6-phosphate. Arbutin 6-phosphate + H2O <=> Hydroquinone + beta-D-Glucose 6-phosphate (R05133, EC 3.2.1.86). Catalysed by 6-phospho-beta-glucosidase: LQF12_05800.

The pathway described above: Glycolysis / Gluconeogenesis - Ruania suaedae
KEGG pathway rsua00010
Class: Metabolism > Carbohydrate metabolism

Glycolysis is the process of converting glucose into pyruvate and generating small amounts of ATP (energy) and NADH (reducing power). It is a central pathway that produces important precursor metabolites: six-carbon compounds of glucose-6P and fructose-6P and three-carbon compounds of glycerone-P, glyceraldehyde-3P, glycerate-3P, phosphoenolpyruvate, and pyruvate. Acetyl-CoA, another important precursor metabolite, is produced by oxidative decarboxylation of pyruvate. When the enzyme genes of this pathway are examined in completely sequenced genomes, the reaction steps of three-carbon compounds from glycerone-P to pyruvate form a conserved core module, which is found in almost all organisms and which sometimes contains operon structures in bacterial genomes. Gluconeogenesis is a synthesis pathway of glucose from noncarbohydrate precursors. It is essentially a reversal of glycolysis with minor variations of alternative paths.

Modules complete in this genome:
Glycolysis, core module involving three-carbon compounds (M00002)
Glycolysis (Embden-Meyerhof pathway), glucose => pyruvate (M00001)
Pyruvate oxidation, pyruvate => acetyl-CoA (M00307)
